Lipoprotein biosynthesis (diacylglyceryl transfer) in Limimaricola pyoseonensis

Class: Protein modification. Proteins placed by automatic annotation (unreviewed entries).

Member: phosphatidylglycerol--prolipoprotein diacylglyceryl transferase (EC 2.5.1.145). Genes: lgt (SAMN04488567_3408, A0A1G7ICB5)
  L-cysteinyl-[prolipoprotein] + a 1,2-diacyl-sn-glycero-3-phospho-(1'-sn-glycerol) = an S-1,2-diacyl-sn-glyceryl-L-cysteinyl-[prolipoprotein] + sn-glycerol 1-phosphate + H(+) [RHEA:56712]
